A KEGG organism pathway
Organism: Neomoorella thermoacetica DSM 2955 (Prokaryotes > Bacteria > Clostridia > Neomoorella)
Genes are placed on KEGG's reference pathway by orthology. The organism may not use every step.

Reactions:
  Benzoyl phosphate => Benzoate. Benzoyl phosphate + H2O <=> Benzoate + Orthophosphate (R01421, EC 3.6.1.7). Catalysed by acylphosphatase: acyP (MOTHA_c12810).
  Vanillate => 3,4-Dihydroxybenzoate. Vanillate + Cob(I)alamin <=> 3,4-Dihydroxybenzoate + Methylcobalamin (R07668, EC 2.1.1.382). Catalysed by methoxylated aromatic compound---corrinoid protein Co-methyltransferase: MOTHA_c04110, MOTHA_c13880.
  Phenol => 4-Hydroxybenzoate. 4-Hydroxybenzoate <=> Phenol + CO2 (R01238, EC 4.1.1.61). Catalysed by vanillate/4-hydroxybenzoate decarboxylase subunit C: bsdC (MOTHA_c04060); flavin prenyltransferase: pad1 (MOTHA_c00980); vanillate/4-hydroxybenzoate decarboxylase subunit D: bsdD (MOTHA_c04070).

This pathway is Aminobenzoate degradation - Neomoorella thermoacetica DSM 2955.
KEGG pathway mthz00627
Class: Metabolism > Xenobiotics biodegradation and metabolism
